Organism: Homo sapiens
Evidence: text mining, prediction, high-throughput screens or automatic expansion of pathway diagrams; not curated as such by hand

Text-mined or predicted regulation:
1. Transcription factors without a cited paper, each regulates transcription of [this gene product]: CEBPA, CTCF, E2F1, EGR1, ESR1, FOS, FOXA1, FOXP1, GATA2, GATA3, HNF4A, STAT1, TFAP2C, ZNF263 [PAZAR, DoRothEA confidence D]; EBF1, PAX5, PBX3, POU2F2, ZNF143 [ENCODE-distal]; MBD2, NR5A2, SATB1 [ReMap, DoRothEA confidence D]; PRDM14 [PAZAR, ReMap, DoRothEA confidence B]; SUZ12 [ENCODE-proximal]

Target: INHBB
Identifier: P09529
Protein name: Inhibin beta B chain